A KEGG organism pathway
Organism: Pseudidiomarina andamanensis (Prokaryotes > Bacteria > other Gammaproteobacteria > Pseudidiomarina)
Genes are placed on KEGG's reference pathway by orthology. The organism may not use every step.
Only part of this genome's gene assignments is listed here.

[Genes]
  rplK (D3795_10240): large subunit ribosomal protein L11 [K02867]
  rplQ (D3795_05550): large subunit ribosomal protein L17 [K02879]
  rplU (D3795_10970): large subunit ribosomal protein L21 [K02888]
  D3795_10975: 50S ribosomal protein L27 [K02899]
  rpmE (D3795_08015): large subunit ribosomal protein L31 [K02909]
  rpmG (D3795_09880): large subunit ribosomal protein L33 [K02913]
  D3795_05575: 50S ribosomal protein L36 [K02919]
  D3795_04970: 30S ribosomal protein S16 [K02959]
  rpsR (D3795_05205): small subunit ribosomal protein S18 [K02963]
  rpsB (D3795_02255): small subunit ribosomal protein S2 [K02967]
  D3795_05595: 30S ribosomal protein S5 [K02988]

This pathway is Ribosome - Pseudidiomarina andamanensis.
KEGG pathway panm03010
Class: Genetic Information Processing > Translation
